L-lysine biosynthesis via DAP pathway in Cohnella pontilimi

Class: Amino-acid biosynthesis. Proteins placed by automatic annotation (unreviewed entries).

Sub-pathway: (S)-tetrahydrodipicolinate from L-aspartate
Step 1 of 4: aspartate kinase (EC 2.7.2.4). Genes: dapG (E5161_04340, A0A4U0FFI1), E5161_03535 (A0A4U0FHG7)
  L-aspartate + ATP = 4-phospho-L-aspartate + ADP [RHEA:23776]
Step 2 of 4: aspartate-semialdehyde dehydrogenase (EC 1.2.1.11). Genes: asd (E5161_04345, A0A4U0FE44)
  L-aspartate 4-semialdehyde + phosphate + NADP(+) = 4-phospho-L-aspartate + NADPH + H(+) [RHEA:24284]
Step 3 of 4: 4-hydroxy-tetrahydrodipicolinate synthase (EC 4.3.3.7). Genes: dapA (E5161_04335, A0A4U0FDX0)
  L-aspartate 4-semialdehyde + pyruvate = (2S,4S)-4-hydroxy-2,3,4,5-tetrahydrodipicolinate + H2O + H(+) [RHEA:34171]
Step 4 of 4: 4-hydroxy-tetrahydrodipicolinate reductase (EC 1.17.1.8). Genes: dapB (E5161_02745, A0A4U0FI20)
  (S)-2,3,4,5-tetrahydrodipicolinate + NADP(+) + H2O = (2S,4S)-4-hydroxy-2,3,4,5-tetrahydrodipicolinate + NADPH + H(+) [RHEA:35331]
  (S)-2,3,4,5-tetrahydrodipicolinate + NAD(+) + H2O = (2S,4S)-4-hydroxy-2,3,4,5-tetrahydrodipicolinate + NADH + H(+) [RHEA:35323]

Sub-pathway: DL-2,6-diaminopimelate from (S)-tetrahydrodipicolinate
Step 1 of 1: diaminopimelate dehydrogenase (EC 1.4.1.16). Genes: E5161_19175 (A0A4U0F4Z7)
  meso-2,6-diaminopimelate + NADP(+) + H2O = (S)-2-amino-6-oxoheptanedioate + NH4(+) + NADPH + H(+) [RHEA:13561]

Sub-pathway: DL-2,6-diaminopimelate from LL-2,6-diaminopimelate
Step 1 of 1: diaminopimelate epimerase (EC 5.1.1.7). Genes: dapF (E5161_05035, A0A4U0FE94)
  (2S,6S)-2,6-diaminopimelate = meso-2,6-diaminopimelate [RHEA:15393]

Sub-pathway: L-lysine from DL-2,6-diaminopimelate
Step 1 of 1: diaminopimelate decarboxylase (EC 4.1.1.20). Genes: lysA (E5161_03170, A0A4U0FHE6)
  meso-2,6-diaminopimelate + H(+) = L-lysine + CO2 [RHEA:15101]
